One subsystem of AGORA2 Enterococcus faecalis ERR1203927, a genome-scale metabolic model of Enterococcus faecalis ERR1203927, version 2.01: 5 reactions and 6 genes.

reaction | equation | compartment | EC | gene rule | PMID
Ferroxidase | 4 Fe2+ + 4 H+ + O2 -> 4 Fe3+ + 2 H2O | cytosol | 1.16.3.1 | ERR1203927.contigs.RAST.CDS.345 | -
GTP diphosphokinase | ATP + GTP -> AMP + Guanosine 3-diphosphate 5-triphosphate + H+ | cytosol | 2.7.6.5 | ERR1203927.contigs.RAST.CDS.1907 or ERR1203927.contigs.RAST.CDS.2504 | -
5-Nucleotidase (dTMP) | H2O + NMN -> phosphate + N-Ribosylnicotinamide | cytosol | 3.1.3.35, 3.1.3.5, 3.1.3.89 | ERR1203927.contigs.RAST.CDS.1073 or ERR1203927.contigs.RAST.CDS.1072 | -
Riboflavin Kinase | ATP + Riboflavin -> ADP + FMN + H+ | cytosol | 2.7.1.26 | ERR1203927.contigs.RAST.CDS.2221 and ERR1203927.contigs.RAST.CDS.2221 | -
FMN Adenylyltransferase | ATP + FMN + H+ -> FAD + Diphosphate | cytosol | 2.7.7.2 | ERR1203927.contigs.RAST.CDS.2221 and ERR1203927.contigs.RAST.CDS.2221 | -

Subsystem: Vitamin B2 metabolism